Lipoprotein biosynthesis (diacylglyceryl transfer) in Martelella alba

Class: Protein modification. Proteins placed by automatic annotation (unreviewed entries).

Member: phosphatidylglycerol--prolipoprotein diacylglyceryl transferase (EC 2.5.1.145). Genes: lgt (FJU08_08345, A0A506UBH3)
  L-cysteinyl-[prolipoprotein] + a 1,2-diacyl-sn-glycero-3-phospho-(1'-sn-glycerol) = an S-1,2-diacyl-sn-glyceryl-L-cysteinyl-[prolipoprotein] + sn-glycerol 1-phosphate + H(+) [RHEA:56712]
